Cobalamine/B12 biosynthesis in Thiosulfativibrio zosterae AkT22

Genome GCF_011398155.1 (Gammaproteobacteria); 3 of 24 orthologous groups present.

- CysG, Uroporphyrinogen-III C-methyltransferase (COG0007; EC 2.1.1.107): THMIRH_RS07540 (WP_173291509.1, 480 aa)
- BtuR, ATP:corrinoid adenosyltransferase (COG2109; EC 2.5.1.17): THMIRH_RS07000 (WP_173291413.1, 206 aa)
- CobQ, Cobyric acid synthase (COG1492; EC 6.3.5.10): THMIRH_RS06985 (WP_173291410.1, 488 aa)
Not found in this genome: CobF (COG2243), CobJ (COG1010), CobM (COG2875), CobK (COG2099), CobL (COG2241), CobL (COG2242), CobH (COG2082), CobB (COG1797), CobN (COG1429), CobT2 (COG4547), PduO (COG2096), CbiB (COG1270), CobY (COG2266), CobU (COG2087), CobS (COG0368), CbiK (COG4822), SirB (COG2138), CbiG (COG2073), CbiD (COG1903), CobT (COG2038), CbiZ (COG1865)
